CMP-3-deoxy-D-manno-octulosonate biosynthesis in Methylobacterium nonmethylotrophicum

Class: Nucleotide-sugar biosynthesis. Proteins placed by automatic annotation (unreviewed entries).

Sub-pathway: CMP-3-deoxy-D-manno-octulosonate from 3-deoxy-D-manno-octulosonate and CTP
Step 1 of 1: 3-deoxy-manno-octulosonate cytidylyltransferase (EC 2.7.7.38). Genes: kdsB (EU555_24610, A0A4Z0NK84)
  3-deoxy-alpha-D-manno-oct-2-ulosonate + CTP = CMP-3-deoxy-beta-D-manno-octulosonate + diphosphate [RHEA:23448]
